A KEGG organism pathway
Organism: Anomalospiza imberbis (cuckoo-finch) (Eukaryotes > Animals > Birds > Passeriformes)
Derived from the reference map by orthology, which does not show that the pathway is active here.
Only part of this genome's gene assignments is listed here.

Reactions
- [Enzyme]-cysteine + L-Cysteine => [Enzyme]-S-sulfanylcysteine. [Enzyme]-cysteine + L-Cysteine <=> [Enzyme]-S-sulfanylcysteine + L-Alanine (R07460, EC 2.8.1.7). Catalysed by cysteine desulfurase: NFS1 (137484354).

Name of this pathway: Thiamine metabolism - Anomalospiza imberbis (cuckoo-finch)
KEGG pathway aib00730
Class: Metabolism > Metabolism of cofactors and vitamins
